# N-Acetylneuraminate, N-Acetylmannosamine, and N-Acetylglucosamine Degradation (SMP0471915)

Organism: Acinetobacter johnsonii SH046
Category: Metabolite Pathway / Metabolic
Propagated by homology from SMP0002044

## Description
The degradation of N-acetylneuraminate begins with its incorporation into the cytosol through a hydrogen symporter. Once inside the cytosol it is degraded by a N-acetylneuraminate lyase resulting in a release of a pyruvic acid and N-acetymannosamine. The latter compound is phosphorylated by an ATP driven N-Acetylmannosamine kinase resulting in the release of an ADP, a hydrogen ion and a N-Acetyl-D-mannosamine 6-phosphate. This phosphorylated compound is then metabolized by a putative N-acetylmannosamine-6-phosphate 2-epimerase resulting in the release of a N-Acetyl-D-glucosamine 6-phosphate. This compound is then deacetylated through a N-acetylglucosamine-6-phosphate deacetylase resulting in the release of an Acetic acid and a glucosamine 6-phosphate This compound can then be deaminated through a glucosamine-6-phosphate deaminase resulting in the release of an ammonium and a beta-D-fructofuranose 6-phosphate which can then be incorporated into the glycolysis pathway.

## Reactions among these elements
1. Glucosamine 6-phosphate => D-glucosamine 6-phosphate

## Proteins
Pyruvate dehydrogenase

## Genes in the diagram
HMPREF0016_02553, dapA, HMPREF0016_00172, HMPREF0016_02468, HMPREF0016_00865, mutM

## Compounds and other labels in the diagram
Acetic acid; Adenosine diphosphate; Adenosine triphosphate; Ammonium; D-glucosamine 6-phosphate; Glucosamine 6-phosphate; Hydrogen Ion; N-Acetyl-D-Glucosamine 6-Phosphate; N-Acetyl-D-mannosamine 6-phosphate; N-Acetylmannosamine; N-Acetylneuraminic acid; Pyruvic acid; Water; β-D-fructofuranose 6-phosphate